One subsystem of EMBL GEMs Anaerobacillus alkalilacustris DSM 18345, a genome-scale metabolic model of Anaerobacillus alkalilacustris DSM 18345: 5 reactions and 5 genes.
The model file names no subsystems; reactions are grouped by the subsystem or pathway that their identifiers have in BiGG, VMH, KEGG or MetaCyc, so a group may be only a fragment of its pathway.

1. Futalosine synthase
   Chorismate + H+ + IMP + Phosphoenolpyruvate → CO2 + 2 Phosphate + Pyruvate + Futalosine  (cytosol)
   Genes: WP_084034585.1

2. Futalosine hydrolase, EC 3.2.2.26
   H2O + Futalosine → Hypoxanthine + De-hypoxanthine futalosine  (cytosol)
   Genes: WP_084034639.1

3. Dehypoxanthinylfutalosine cyclase
   2 S-Adenosyl-L-methionine + 2 Flavodoxin reduced + De-hypoxanthine futalosine → 2 5'-Deoxyadenosine + 2 Flavodoxin semi oxidized + 2 L-Methionine + Cyclic de-hypoxanthine futalosine  (cytosol)
   Genes: WP_071310059.1

4. 1,4-dihydroxy-6-naphthoate synthase
   Cyclic de-hypoxanthine futalosine → 1,4-Dihydroxy-2-naphthoate + D-Glyceraldehyde  (cytosol)
   Genes: WP_071309439.1

5. Phosphopantothenate-cysteine ligase, EC 6.3.2.5
   D-4'-Phosphopantothenate + CTP + L-Cysteine → N-((R)-4-Phosphopantothenoyl)-L-cysteine + CDP + H+ + Phosphate  (cytosol)
   Genes: WP_071309820.1

Genes: WP_071309439.1, WP_071310059.1, WP_084034639.1, WP_084034585.1, WP_071309820.1

Subsystem: Vitamins and Cofactor Biosynthesis